Teichoic acid biosynthesis in Brevibacillus borstelensis AK1

Class: Cell wall biogenesis. Proteins placed by automatic annotation (unreviewed entries).

Member: N-acetylglucosaminyldiphosphoundecaprenol N-acetyl-beta-D-mannosaminyltransferase (EC 2.4.1.187). Genes: I532_11589 (M8DFN4)
  UDP-N-acetyl-alpha-D-mannosamine + N-acetyl-alpha-D-glucosaminyl-di-trans,octa-cis-undecaprenyl diphosphate = N-acetyl-beta-D-mannosaminyl-(1->4)-N-acetyl-alpha-D-glucosaminyl di-trans,octa-cis-undecaprenyl diphosphate + UDP + H(+) [RHEA:16053]
